L-leucine biosynthesis in Nocardioides guangzhouensis

Class: Amino-acid biosynthesis. Proteins placed by automatic annotation (unreviewed entries).

Sub-pathway: L-leucine from 3-methyl-2-oxobutanoate
Step 1 of 4: 2-isopropylmalate synthase (EC 2.3.3.13). Genes: leuA (EKO23_11425, A0A4Q4ZDT6)
  3-methyl-2-oxobutanoate + acetyl-CoA + H2O = (2S)-2-isopropylmalate + CoA + H(+) [RHEA:21524]
Step 2 of 4: 3-isopropylmalate dehydratase (EC 4.2.1.33). Genes: leuC (EKO23_15440, A0A4Q4ZAU5), leuD (EKO23_15435, A0A4Q4ZBY1)
  (2R,3S)-3-isopropylmalate = (2S)-2-isopropylmalate [RHEA:32287]
Step 3 of 4: 3-isopropylmalate dehydrogenase (EC 1.1.1.85). Genes: leuB (EKO23_00205, A0A4Q4ZMQ5)
  (2R,3S)-3-isopropylmalate + NAD(+) = 4-methyl-2-oxopentanoate + CO2 + NADH [RHEA:32271]
Step 4 of 4: branched-chain-amino-acid transaminase (EC 2.6.1.42). Genes: EKO23_00200 (A0A4Q4ZKL4)
  L-isoleucine + 2-oxoglutarate = (S)-3-methyl-2-oxopentanoate + L-glutamate [RHEA:24801]
  L-leucine + 2-oxoglutarate = 4-methyl-2-oxopentanoate + L-glutamate [RHEA:18321]
  L-valine + 2-oxoglutarate = 3-methyl-2-oxobutanoate + L-glutamate [RHEA:24813]
